One subsystem of Gut microbiome atlas model msp_0945, a genome-scale metabolic model of unclassified Coprococcus (metagenomic species pangenome msp_0945): 8 reactions.
The model file names no subsystems; reactions are grouped by the subsystem or pathway that their identifiers have in BiGG, VMH, KEGG or MetaCyc, so a group may be only a fragment of its pathway.

1. 4-imidazolone-5-propanoate amidohydrolase, EC 3.5.2.7
   H2O + 4-Imidazolone-5-propanoate -> N-Formimino-L-glutamate  (cytosol)

2. L-Histidinol-phosphate phosphohydrolase, EC 3.1.3.15
   H2O + L-histidinol-phosphate -> Phosphate + H+ + L-Histidinol  (cytosol)

3. 5-Amino-2-oxopentanoate:2-oxoglutarate aminotransferase, EC 2.6.1.9
   2-Oxoglutarate + L-histidinol-phosphate <-> L-Glutamate + imidazole acetol-phosphate  (cytosol)

4. Phosphoribosyl-ATP pyrophosphohydrolase, EC 3.6.1.31
   H2O + Phosphoribosyl-ATP -> PPi + Phosphoribosyl-AMP  (cytosol)

5. 1-(5-phospho-D-ribosyl)-AMP 1,6-hydrolase, EC 3.5.4.19
   H2O + Phosphoribosyl-AMP <-> phosphoribosylformiminoaicar-phosphate  (cytosol)

6. N-(5'-Phospho-D-ribosylformimino)-5-amino-1-, EC 5.3.1.16
   phosphoribosylformiminoaicar-phosphate <-> phosphoribulosylformimino-AICAR-phosphate  (cytosol)

7. Imidazole-glycerol-3-phosphate synthase, EC 2.4.2.-, 4.1.3.-, 4.3.2.10
   L-Glutamine + phosphoribulosylformimino-AICAR-phosphate -> L-Glutamate + H+ + D-erythro-imidazol-glycerol-phosphate + AICAR  (cytosol)

8. D-erythro-1-(Imidazol-4-yl)glycerol 3-phosphate hydro-lyase, EC 4.2.1.19
   D-erythro-imidazol-glycerol-phosphate -> H2O + imidazole acetol-phosphate  (cytosol)

Subsystem: Histidine metabolism